Organism: Massilia horti. Proteins placed by automatic annotation (unreviewed entries).

Sub-pathway: GDP-L-fucose from GDP-alpha-D-mannose
Step 2 of 2: GDP-L-fucose synthase (EC 1.1.1.271). Genes: fcl (E4O92_00780, A0A4Y9T8F6)
  GDP-beta-L-fucose + NADP(+) = GDP-4-dehydro-alpha-D-rhamnose + NADPH + H(+) [RHEA:18885]

Pathway: GDP-L-fucose biosynthesis via de novo pathway (nucleotide-sugar biosynthesis) in Massilia horti.
